Pantothenate and CoA biosynthesis - Bradyrhizobium yuanmingense CB1024
KEGG pathway byu00770
Organism: Bradyrhizobium yuanmingense CB1024 (Prokaryotes > Bacteria > Alphaproteobacteria > Hyphomicrobiales)
Projected from a reference pathway through KEGG orthologs, so not all of it need apply to this organism.
Only part of this genome's gene assignments is listed here.
Class: Metabolism > Metabolism of cofactors and vitamins

## Reactions
* Pantetheine 4'-phosphate <=> Dephospho-CoA. ATP + Pantetheine 4'-phosphate <=> Diphosphate + Dephospho-CoA (R03035, EC 2.7.7.3). Catalysed by pantetheine-phosphate adenylyltransferase: coaD (N2605_17700).
* (R)-Pantoate + beta-Alanine => Pantothenate. ATP + (R)-Pantoate + beta-Alanine <=> AMP + Diphosphate + Pantothenate (R02473, EC 6.3.2.1). Catalysed by pantoate--beta-alanine ligase: panC (N2605_19785).
* Pantothenate => D-4'-Phosphopantothenate. ATP + Pantothenate <=> ADP + D-4'-Phosphopantothenate (R03018, EC 2.7.1.33). Catalysed by type I pantothenate kinase: coaA (N2605_34745).
* Pantetheine 4'-phosphate <=> Dephospho-CoA. Dephospho-CoA + H2O <=> Pantetheine 4'-phosphate + AMP (R03036, EC 3.6.1.9). Catalysed by nucleoside triphosphate diphosphatase: mazG (N2605_16895).
* Pyruvate => (S)-2-Acetolactate. (S)-2-Acetolactate + CO2 <=> 2 Pyruvate (R00226, EC 2.2.1.6). Catalysed by acetolactate synthase I/III small subunit: ilvN (N2605_06255).
* Pantetheine => Pantetheine 4'-phosphate. ATP + Pantetheine <=> ADP + Pantetheine 4'-phosphate (R02971, EC 2.7.1.33). Catalysed by type I pantothenate kinase: coaA.
* N-((R)-Pantothenoyl)-L-cysteine => (R)-4'-Phosphopantothenoyl-L-cysteine. ATP + N-((R)-Pantothenoyl)-L-cysteine <=> ADP + (R)-4'-Phosphopantothenoyl-L-cysteine (R04391, EC 2.7.1.33). Catalysed by type I pantothenate kinase: coaA.
